Organism: Avicennia marina
Source: MapMan bin assignment (PLAZA 5.0)

Genes assigned to this bin (1):
- MSTRG.26947

MapMan bin: Solute transport > carrier-mediated transport > VIT family > metal cation transporter (MEB)
Identifier: 24.2.12.2
Parent bin: Solute transport > carrier-mediated transport > VIT family
